MapMan bin: Vesicle trafficking > endocytic trafficking > Retromer-mediated protein recycling > BLOC-1 regulatory complex > component BLOS1
Species: Helianthus annuus
Database: MapMan bin assignment (PLAZA 5.0)
Identifier: 22.4.2.4.1
Parent bin: Vesicle trafficking > endocytic trafficking > Retromer-mediated protein recycling > BLOC-1 regulatory complex

Genes assigned to this bin (1):
- HanXRQChr01g0012551
